One subsystem of Path2Models BMID000000141255, a genome-scale metabolic model of Xenopus tropicalis: 31 reactions and 26 genes.
The model assigns no subsystems; reactions are grouped by the KEGG pathway of their KEGG reaction, so a group may be only a fragment of its pathway. Arrows are two-way because the pipeline did not curate directions.

reaction | equation | compartment | EC | gene rule | PMID
Palmitoyl-CoA hydrolase | H2O + palmitoyl-CoA <=> H(+) + palmitate + CoA | intracellular | 3.1.2.2, 3.1.2.22 | ppt2 or ppt1 or baat or acot2 or 100497891 or acot7 or acsl3 or acsbg2 or acsl1 or acsl5 or acsl6 | -
R07953 | CoA + (6Z,9Z,12Z,15Z,18Z)-3-Oxotetracosapenta-6,9,12,15,18-enoyl-CoA <=> acetyl-CoA(4-) + (4Z,7Z,10Z,13Z,16Z)-Docosapentaenoyl-CoA | intracellular | 2.3.1.16 | acaa1 | -
R07937 | CoA + (6Z,9Z,12Z,15Z,18Z,21Z)-3-Oxotetracosahexa-6,9,12,15,18,21-enoyl-CoA <=> acetyl-CoA(4-) + (4Z,7Z,10Z,13Z,16Z,19Z)-Docosahexaenoyl-CoA | intracellular | 2.3.1.16, 2.8.3.8 | acaa1 | -
R08180 | H2O + (4Z,7Z,10Z,13Z,16Z,19Z)-Docosahexaenoyl-CoA <=> 2 H(+) + CoA + (4Z,7Z,10Z,13Z,16Z,19Z)-docosahexaenoate | intracellular | 3.1.2.1, 3.1.2.2 | acot2 or acot7 | -
R07952 | H(+) + NADH(2-) + (6Z,9Z,12Z,15Z,18Z)-3-Oxotetracosapenta-6,9,12,15,18-enoyl-CoA <=> NAD(+) + (6Z,9Z,12Z,15Z,18Z)-3-Hydroxytetracosapenta-6,9,12,15,18-enoyl-CoA | intracellular | 1.1.1.211 | hadha | -
R07951 | H2O + (2E,6Z,9Z,12Z,15Z,18Z)-Tetracosahexa-2,6,9,12,15,18-enoyl-CoA <=> (6Z,9Z,12Z,15Z,18Z)-3-Hydroxytetracosapenta-6,9,12,15,18-enoyl-CoA | intracellular | 4.2.1.- | hadha | -
R07765 | H(+) + NADH(2-) + (2E)-Octadecenoyl-[acp] <=> Octadecanoyl-[acyl-carrier protein] + NAD(+) | intracellular | 1.3.1.93 | tecr or pecr or tecrl2 | -
Acyl-[acyl-carrier-protein],hydrogen-donor:oxygen oxidoreductase | Oleoyl-[acyl-carrier protein] + 2 H2O + an oxidized electron acceptor <=> Octadecanoyl-[acyl-carrier protein] + AH2 + dioxygen | intracellular | 1.14.19.2 | scd | -
R07933 | AH2 + dioxygen + α-linolenoyl-CoA <=> (6Z,9Z,12Z,15Z)-octadecatetraenoyl-CoA + 2 H2O + an oxidized electron acceptor | intracellular | 1.14.19.3 | fads2 | -
Linoleoyl-CoA, hydrogen-donor:oxygen oxidoreductase | 2 H2O + gamma-linolenoyl-CoA(4-) + an oxidized electron acceptor <=> AH2 + dioxygen + linoleoyl-CoA(4-) | intracellular | 1.14.19.3 | fads2 | -
Linoleoyl-CoA hydrolase | H2O + linoleoyl-CoA(4-) <=> H(+) + CoA + linoleate | intracellular | 3.1.2.-, 3.1.2.2 | acot2 or acot7 | -
steroyl-CoA,hydrogen-donor:oxygen oxidoreductase | 2 H(+) + 2 ferrocytochrome b5 + stearoyl-CoA(4-) + dioxygen <=> 2 ferricytochrome b5 + 2 H2O + oleoyl-CoA(4-) | intracellular | 1.14.19.1 | scd | -
Oleoyl-CoA hydrolase | H2O + oleoyl-CoA(4-) <=> H(+) + CoA + oleate | intracellular | 3.1.2.-, 3.1.2.2, 3.1.2.20 | acot2 or acot7 | -
R07936 | H(+) + NADH(2-) + (6Z,9Z,12Z,15Z,18Z,21Z)-3-Oxotetracosahexa-6,9,12,15,18,21-enoyl-CoA <=> NAD(+) + (6Z,9Z,12Z,15Z,18Z,21Z)-3-Hydroxytetracosahexa-6,9,12,15,18,21- enoyl-CoA | intracellular | 1.1.1.211 | hadha | -
R07935 | H2O + (2E,6Z,9Z,12Z,15Z,18Z,21Z)-Tetracosahepta-2,6,9,12,15,18,21-enoyl- CoA <=> (6Z,9Z,12Z,15Z,18Z,21Z)-3-Hydroxytetracosahexa-6,9,12,15,18,21- enoyl-CoA | intracellular | 4.2.1.-, 4.2.1.74 | hadha | -
R07950 | FAD + (6Z,9Z,12Z,15Z,18Z)-Tetracosapentaenoyl-CoA <=> FADH2 + (2E,6Z,9Z,12Z,15Z,18Z)-Tetracosahexa-2,6,9,12,15,18-enoyl-CoA | intracellular | 1.3.3.6 | acox3 or acox1 | -
Icosanoyl-CoA hydrolase | H(+) + CoA + arachidate <=> icosanoyl-CoA(4-) + H2O | intracellular | 3.1.2.2 | baat or acot2 or 100497891 or acot7 | -
R08183 | H2O + arachidonoyl-CoA(4-) <=> H(+) + CoA + arachidonate | intracellular | 3.1.2.2, 3.1.2.20 | acot2 or acot7 | -
R08182 | H(+) + CoA + all-cis-icosa-8,11,14-trienoate <=> dihomo γ-linolenoyl-CoA + H2O | intracellular | 3.1.2.2 | acot2 or acot7 | -
R08181 | H2O + gamma-linolenoyl-CoA(4-) <=> H(+) + CoA + gamma-linolenate | intracellular | 3.1.2.2 | acot2 or acot7 | -
R08179 | H(+) + CoA + all-cis-5,8,11,14,17-icosapentaenoate <=> eicosapentaenoyl-CoA + H2O | intracellular | 3.1.2.2 | acot2 or acot7 | -
R08178 | H2O + α-linolenoyl-CoA <=> H(+) + CoA + alpha-linolenate | intracellular | 3.1.2.2 | acot2 or acot7 | -
R07758 | H(+) + malonyl-CoA(5-) + palmitoyl-CoA <=> CoA + CO(2) + 3-oxooctadecanoyl-CoA(4-) | intracellular | 2.3.1.199 | elovl6 | -
R07759 | H(+) + 3-oxooctadecanoyl-CoA(4-) + NADPH <=> 3-hydroxyoctadecanoyl-CoA(4-) + NADP(+) | intracellular | 1.1.1.-, 1.1.1.211, 1.1.1.330 | 100127828 or hsd17b12 | -
R07760 | H2O + trans-2-octadecenoyl-CoA(4-) <=> 3-hydroxyoctadecanoyl-CoA(4-) | intracellular | 4.2.1.-, 4.2.1.134, 4.2.1.17, 4.2.1.74 | hacd1 or hacd2 | -
R07763 | H(+) + 3-Oxostearoyl-[acp] + NADPH <=> 3-Hydroxyoctadecanoyl-[acp] + NADP(+) | intracellular | 1.1.1.100 | 100127828 or hsd17b12 | -
R07764 | H2O + (2E)-Octadecenoyl-[acp] <=> 3-Hydroxyoctadecanoyl-[acp] | intracellular | 4.2.1.134 | hacd1 or hacd2 | -
R07761 | H(+) + NADPH + trans-2-octadecenoyl-CoA(4-) <=> stearoyl-CoA(4-) + NADP(+) | intracellular | 1.3.1.-, 1.3.1.38 | tecr or pecr or tecrl2 | -
Stearoyl-CoA hydrolase | H2O + stearoyl-CoA(4-) <=> H(+) + CoA + stearate | intracellular | 3.1.2.2, 3.1.2.20 | baat or acot2 or 100497891 or acot7 | -
R07762 | CO(2) + 3-Oxostearoyl-[acp] + holo-[acyl-carrier protein] <=> carboxyacetyl-[acyl-carrier protein] + palmitoyl-[acyl-carrier protein] | intracellular | 2.3.1.179, 2.3.1.199, 2.3.1.41 | oxsm or elovl6 | -
R07934 | FAD + (6Z,9Z,12Z,15Z,18Z,21Z)-Tetracosahexaenoyl-CoA <=> FADH2 + (2E,6Z,9Z,12Z,15Z,18Z,21Z)-Tetracosahepta-2,6,9,12,15,18,21-enoyl- CoA | intracellular | 1.3.3.6 | acox3 or acox1 | -

Genes: oxsm, elovl6, ppt2, ppt1, baat, acot2, 100497891, acot7, acsl3, acsbg2, acsl1, acsl5, acsl6, acaa1, hadha, acox3, acox1, 100127828, hsd17b12, hacd1, hacd2, tecr, pecr, tecrl2, scd, fads2

Subsystem: Biosynthesis of unsaturated fatty acids